EMBL GEMs Nakamurella lactea DSM 19367: genome-scale metabolic model of Nakamurella lactea DSM 19367
Built automatically with CarveMe from the RefSeq genome (Machado et al. 2018, PMID 30192979).

The model has 1551 reactions, 1100 metabolites and 941 genes. Metabolites by compartment: cytosol 812, extracellular space 150, periplasm 138.
The model file names no subsystems; reactions are grouped by the subsystem or pathway that their identifiers have in BiGG, VMH, KEGG or MetaCyc, so a group may be only a fragment of its pathway.

Subsystems (reactions, genes):
- Exchange and demand reactions: 149, 0
- Transport, Inner Membrane: 113, 88
- Alternate Carbon Metabolism: 110, 106
- Cofactor and Prosthetic Group Biosynthesis: 110, 96
- Cell Envelope Biosynthesis: 109, 46
- Transport: 93, 97
- Glycerophospholipid metabolism: 87, 20
- Nucleotide Salvage Pathway: 82, 62
- Membrane Lipid Metabolism: 50, 31
- Transport, Outer Membrane Porin: 35, 1
- Inorganic Ion Transport and Metabolism: 35, 19
- Transport, extracellular: 31, 24
- Arginine and proline metabolism: 30, 34
- Purine and Pyrimidine Biosynthesis: 24, 25
- Glycolysis / Gluconeogenesis: 23, 39
- Methionine Metabolism: 20, 15
- Reactions with no subsystem: 20, 12
- Tyrosine, Tryptophan, and Phenylalanine Metabolism: 19, 26
- Oxidative Phosphorylation: 19, 31
- Valine, leucine, and isoleucine metabolism: 18, 22
- Histidine metabolism: 17, 18
- Threonine and Lysine Metabolism: 13, 22
- Folate Metabolism: 13, 9
- Murein Recycling: 12, 4
- Citric Acid Cycle: 12, 16
- Amino acids and related molecules: 12, 8
- Aromatic Compound degradation: 11, 6
- Pentose phosphate pathway: 11, 12
- Pyruvate metabolism: 10, 10
- Glycine and Serine Metabolism: 10, 15
- Alanine and Aspartate Metabolism: 9, 10
- Carbohydrates and related molecules: 9, 6
- Redox Metabolism: 8, 12
- Sulfur metabolism: 8, 3
- Phosphate and sulfur: 7, 1
- Anaplerotic Reactions: 7, 8
- Murein Biosynthesis: 7, 4
- 4 hydroxyphenylacetate catabolism: 6, 2
- Tyrosine metabolism: 6, 4
- PHAs Metabolism: 6, 1
- Cysteine Metabolism: 6, 11
- Lysine metabolism: 6, 6
- Glutamate metabolism: 6, 8
- Lipids: 5, 5
- Fatty acid activation: 5, 6
- Transport, Outer Membrane: 4, 1
- Other Amino Acid Metabolism: 4, 5
- Polyprenyl Metabolism: 4, 1
- Valine, leucine and isoleucine degradation: 4, 3
- Glyoxylate and dicarboxylate metabolism: 4, 5
- Glycine, serine, alanine, and threonine metabolism: 4, 3
- Glyoxylate Metabolism: 4, 2
- Glycolysis: 3, 2
- Fatty Acid Degradation: 3, 8
- Propanoate metabolism: 3, 7
- Nucleotide Metabolism: 3, 3
- TCA cycle: 3, 7
- Amino Acid Metabolism: 3, 5
- Glycerolipid metabolism: 3, 4
- Nitrogen metabolism: 3, 4
- Methylglyoxal Metabolism: 3, 7
- Starch and sucrose metabolism: 3, 2
- Membrane bioenergetics: 3, 3
- Pyrimidine metabolism: 3, 2
- Fructose and mannose metabolism: 3, 3
- Central Metabolism: 3, 7
- Galactose metabolism: 3, 2
- Glutathione metabolism: 3, 4
- Energy Metabolism: 3, 2
- Pentose and glucuronate interconversions: 3, 2
- Purine synthesis: 2, 1
- Glycine, serine and threonine metabolism: 2, 5
- Alternate Carbon and Nitrogen source, Amines and Polyamines Metabolism: 2, 4
- Butanoate metabolism: 2, 1
- cyanophycin metabolism: 2, 2
- Riboflavin metabolism: 2, 2
- Fatty Acid Metabolism: 2, 1
- Putative Transporters: 2, 0
- Glucan Metabolism: 2, 1
- Vitamins and Cofactor Biosynthesis: 2, 2
- Sugar Metabolism: 2, 2
- NAD Metabolism: 2, 1
- Biomass and maintenance functions: 2, 3
- Gluconeogenesis: 2, 3
- Respiration: 2, 2
- ATP-driven transport: 2, 8
- Cofactor Metabolism: 2, 2
- Xylan Metabolism: 2, 1
- Benzoate degradation: 1, 3
- Aminosugars metabolism: 1, 1
- Transport of unknown mechanism: 1, 0
- IMP Biosynthesis: 1, 3
- Ubiquinone Biosynthesis: 1, 1
- Cellulose Metabolism: 1, 0
- Folate biosynthesis: 1, 0
- UTP/CTP de novo Synthesis: 1, 1
- Phenylacetyl-CoA pathway: 1, 4
- Methane metabolism: 1, 2
- One carbon pool by folate: 1, 1
- Membrane Metabolism: 1, 0
- Calvin cycle/Pentose phosphate pathway: 1, 0
- Terpenoid backbone biosynthesis: 1, 2
- Citrate cycle (TCA cycle): 1, 1
- Channel-type facilitator: 1, 4
- Respiratory chain: 1, 0
- Laminarine Metabolism: 1, 1
- Inositol phosphate metabolism: 1, 2
- 1 2 Propanediol Catabolism: 1, 0
- Nicotinate and nicotinamide metabolism: 1, 1
- Purine metabolism: 1, 1
- Other: 1, 0
- Aromatic Acid Breakdown: 1, 1
- Phenylalanine metabolism: 1, 5
- CoA Biosynthesis: 1, 1
- Vitamin B6 metabolism: 1, 2
- Pyridoxine Metabolism: 1, 1
- Secondary transporters: 1, 1
- Oxidoreduction of electron transfer metabolites: 1, 1
- Cofactor and Prosthetic Group Metabolism: 1, 5
- Tryptophan metabolism: 1, 4
- Nucleotides and nucleic acids: 1, 0
- Aromatic Compounds Degradation, Toluene Pathway: 1, 0

Biomass reaction Biomass reaction: 0.000215957 10-Formyltetrahydrofolate + 0.497466 L-Alanine + 0.000215957 S-Adenosyl-L-methionine + 0.286451 L-Arginine + 0.233442 L-Asparagine + 0.233442 L-Aspartate + 52.4155 ATP + 0.00504062 Calcium + 0.00504062 Chloride + 0.000557809 Coenzyme A + 9.68419e-05 Co2+ + 0.129292 CTP + 0.000686609 Cu2+ + 0.0886878 L-Cysteine + 0.0253397 DATP + 0.0261638 DCTP + 0.0261638 DGTP + 0.0253397 DTTP + 0.000215957 Flavin adenine dinucleotide oxidized + 0.00650293 Fe2+ + 0.00756142 Fe3+ + 0.254849 L-Glutamine + 0.254849 L-Glutamate + 0.59329 Glycine + 0.208303 GTP + 47.0666 H2O + 0.0917461 L-Histidine + 0.281354 L-Isoleucine + 0.189029 Potassium + 0.436303 L-Leucine + 0.332324 L-Lysine + 0.148832 L-Methionine + 0.00840103 Magnesium + 0.000215957 5,10-Methylenetetrahydrofolate + 0.000669178 Mn2+ + 9.68419e-05 Menaquinol 8 + 0.00177318 Nicotinamide adenine dinucleotide + 0.000432883 Nicotinamide adenine dinucleotide phosphate + 0.179414 L-Phenylalanine + 0.214074 L-Proline + 0.000215957 Pyridoxal 5'-phosphate + 0.000215957 Riboflavin + 0.208977 L-Serine + 0.004201 Sulfate + 0.000215957 5,6,7,8-Tetrahydrofolate + 0.000215957 Thiamine diphosphate + 0.245675 L-Threonine + 0.0550478 L-Tryptophan + 0.133541 L-Tyrosine + 0.0968419 Undecaprenyl-diphospho-N-acetylmuramoyl-(N-acetylglucosamine)-L-ala-D-glu-meso-2,6-diaminopimeloyl-D-ala-D-ala + 0.139553 UTP + 0.409798 L-Valine + 0.000330231 Zinc => 52.2462 ADP + 52.2462 H+ + 52.242 Phosphate + 0.749462 Diphosphate